Organism: Brassica rapa
Source: MapMan bin assignment (PLAZA 5.0)

Genes assigned to this bin (2):
- BraA01t00615Z
- BraA08t33811Z

MapMan bin: RNA biosynthesis > RNA polymerase II-dependent transcription > transcription co-activation > TAF module shared with SAGA/TFIId complexes > component TAF10
Identifier: 15.3.4.1.4
Parent bin: RNA biosynthesis > RNA polymerase II-dependent transcription > transcription co-activation > TAF module shared with SAGA/TFIId complexes
